MapMan bin: RNA biosynthesis > transcriptional regulation (part 1 of 2)
Species: Malus domestica
Database: MapMan bin assignment (PLAZA 5.0)
Identifier: 15.5
Parent bin: RNA biosynthesis
Child terms with annotated genes: RNA biosynthesis > transcriptional regulation > C2C2 transcription factor superfamily (134); RNA biosynthesis > transcriptional regulation > transcription factor (E2F) (7); RNA biosynthesis > transcriptional regulation > transcription factor (EIL) (10); RNA biosynthesis > transcriptional regulation > transcription factor (GRAS) (86); RNA biosynthesis > transcriptional regulation > transcription factor (HSF) (38); RNA biosynthesis > transcriptional regulation > transcription factor (MADS/AGL) (116); RNA biosynthesis > transcriptional regulation > transcription factor (C2H2-ZF) (143); RNA biosynthesis > transcriptional regulation > transcription factor (C3H-ZF) (75); RNA biosynthesis > transcriptional regulation > transcription factor (NAC) (173); RNA biosynthesis > transcriptional regulation > transcription factor (SBP) (34); RNA biosynthesis > transcriptional regulation > transcription factor (TCP) (34); RNA biosynthesis > transcriptional regulation > MYB  transcription factor superfamily (319); RNA biosynthesis > transcriptional regulation > transcription factor (Trihelix) (43); RNA biosynthesis > transcriptional regulation > transcription factor (TUB) (19); RNA biosynthesis > transcriptional regulation > WRKY transcription factor activity (122); RNA biosynthesis > transcriptional regulation > transcription factor (ARR-B) (13); RNA biosynthesis > transcriptional regulation > transcription factor (AS2/LOB) (69); RNA biosynthesis > transcriptional regulation > transcription factor (ARID) (9); RNA biosynthesis > transcriptional regulation > transcription factor (CAMTA) (9); RNA biosynthesis > transcriptional regulation > transcription factor (ELF3) (3); RNA biosynthesis > transcriptional regulation > transcription factor (GeBP) (7); RNA biosynthesis > transcriptional regulation > transcription factor (PHD) (14); RNA biosynthesis > transcriptional regulation > Homeobox  transcription factor superfamily (160); RNA biosynthesis > transcriptional regulation > transcription factor (bHLH) (234); RNA biosynthesis > transcriptional regulation > transcription factor (S1Fa) (2); RNA biosynthesis > transcriptional regulation > transcription factor (BBR/BPC) (6); RNA biosynthesis > transcriptional regulation > transcription factor (BSD) (14); RNA biosynthesis > transcriptional regulation > transcription factor (VOZ) (3); RNA biosynthesis > transcriptional regulation > transcription factor (OFP) (25); RNA biosynthesis > transcriptional regulation > phosphatase-type transcription factor (DBP) (14); RNA biosynthesis > transcriptional regulation > transcription factor (BZR) (11); RNA biosynthesis > transcriptional regulation > transcription factor (LFY) (2); RNA biosynthesis > transcriptional regulation > transcription factor (LIM) (12); RNA biosynthesis > transcriptional regulation > bZIP  transcription factor superfamily (99); RNA biosynthesis > transcriptional regulation > transcription factor (HRT) (2); RNA biosynthesis > transcriptional regulation > transcription factor (PLATZ) (17); RNA biosynthesis > transcriptional regulation > transcription factor (ULT) (3); RNA biosynthesis > transcriptional regulation > transcription factor (TIFY) (20); RNA biosynthesis > transcriptional regulation > transcription factor (FRS/FRF) (49); RNA biosynthesis > transcriptional regulation > transcription factor (SRS) (9); RNA biosynthesis > transcriptional regulation > transcription factor (SAP) (2); RNA biosynthesis > transcriptional regulation > transcription factor (HUA2) (4); RNA biosynthesis > transcriptional regulation > transcription factor (DPB3) (3); RNA biosynthesis > transcriptional regulation > NF-Y transcription factor complex (44); RNA biosynthesis > transcriptional regulation > B3  transcription factor superfamily (85); RNA biosynthesis > transcriptional regulation > GRF-GIF transcription factor complex (21); RNA biosynthesis > transcriptional regulation > transcriptional repression (52); RNA biosynthesis > transcriptional regulation > transcriptional co-activator (BET/GTE) (20); RNA biosynthesis > transcriptional regulation > transcriptional co-activator (P15) (5); RNA biosynthesis > transcriptional regulation > transcriptional co-regulator (Pirin) (3); RNA biosynthesis > transcriptional regulation > NIN-like  transcription factor superfamily (14); RNA biosynthesis > transcriptional regulation > AP2/ERF  transcription factor superfamily (208); RNA biosynthesis > transcriptional regulation > AHL transcription factor superfamily (34); RNA biosynthesis > transcriptional regulation > transcription factor (TCX/CPP) (10)

RNA biosynthesis > transcriptional regulation > C2C2 transcription factor superfamily (134):
- MD00G1039900
- MD00G1115200
- MD00G1125100
- MD00G1189200
- MD01G1041500
- MD01G1084700
- MD01G1108000
- MD01G1126700
- MD01G1224500
- MD02G1029700
- MD02G1078700
- MD02G1110700
- MD02G1146800
- MD02G1161200
- MD02G1163500
- MD03G1059900
- MD03G1096400
- MD03G1110000
- MD03G1119800
- MD03G1159800
- MD03G1247700
- MD03G1277600
- MD04G1042700
- MD04G1052000
- MD04G1083800
- MD04G1126500
- MD05G1018200
- MD05G1023800
- MD05G1048600
- MD05G1055800
- MD05G1301100
- MD05G1312400
- MD05G1318600
- MD06G1048100
- MD06G1065700
- MD06G1114000
- MD06G1173600
- MD06G1194100
- MD06G1194500
- MD06G1205900
- MD06G1215800
- MD07G1057700
- MD07G1112200
- MD07G1117200
- MD07G1153300
- MD07G1173900
- MD07G1197500
- MD07G1265700
- MD07G1295200
- MD08G1021000
- MD08G1040100
- MD08G1049600
- MD08G1061600
- MD08G1113200
- MD08G1200800
- MD08G1200900
- MD09G1019800
- MD09G1079200
- MD09G1104700
- MD09G1131800
- MD09G1155900
- MD09G1160800
- MD09G1195800
- MD09G1205600
- MD09G1251100
- MD10G1017800
- MD10G1055000
- MD10G1063500
- MD10G1064300
- MD10G1066000
- MD10G1280000
- MD10G1292100
- MD10G1292200
- MD10G1297900
- MD11G1063100
- MD11G1111100
- MD11G1123400
- MD11G1137400
- MD11G1269800
- MD11G1299600
- MD12G1041000
- MD12G1078400
- MD12G1208800
- MD13G1034200
- MD13G1042200
- MD13G1059600
- MD13G1070600
- MD13G1094900
- MD13G1125800
- MD13G1159000
- MD13G1239300
- MD13G1263800
- MD14G1040400
- MD14G1135300
- MD14G1180100
- MD14G1201300
- MD14G1201400
- MD14G1201600
- MD14G1216800
- MD14G1226400
- MD15G1018700
- MD15G1019000
- MD15G1034500
- MD15G1045000
- MD15G1060100
- MD15G1092500
- MD15G1171100
- MD15G1206700
- MD15G1248300
- MD15G1249700
- MD15G1260900
- MD15G1275300
- MD15G1276300
- MD15G1309400
- MD15G1387700
- MD15G1387800
- MD16G1035900
- MD16G1043000
- MD16G1058900
- MD16G1071400
- MD16G1096000
- MD16G1126400
- MD16G1159200
- MD16G1234700
- MD16G1234800
- MD16G1234900
- MD16G1248400
- MD16G1265000
- MD17G1020400
- MD17G1069600
- MD17G1119500
- MD17G1176100
- MD17G1185900
- MD17G1243400

RNA biosynthesis > transcriptional regulation > transcription factor (E2F) (7):
MD03G1152700, MD06G1181700, MD08G1013800, MD11G1172700, MD12G1037100, MD14G1036100, MD14G1187600

RNA biosynthesis > transcriptional regulation > transcription factor (EIL) (10):
MD01G1025900, MD02G1266200, MD02G1266300, MD03G1020800, MD07G1053500, MD07G1053800, MD08G1245800, MD11G1022400, MD15G1327300, MD15G1441000

RNA biosynthesis > transcriptional regulation > transcription factor (GRAS) (86):
MD00G1043300, MD00G1112400, MD01G1002300, MD01G1206800, MD02G1039600, MD02G1148800, MD02G1152200, MD02G1185900, MD02G1210200, MD02G1295800, MD03G1045700, MD03G1088900, MD03G1089100, MD03G1089200, MD03G1089300, MD03G1089700, MD03G1089800, MD03G1169300, MD03G1169400, MD03G1188800, MD03G1214700, MD03G1293200, MD03G1293700, MD04G1046000, MD04G1066800,
MD04G1088100, MD04G1130400, MD04G1163300, MD04G1163400, MD04G1181500, MD05G1011200, MD05G1040300, MD05G1194300, MD05G1229500, MD05G1360300, MD06G1073300, MD06G1073500, MD06G1148900, MD07G1030000, MD07G1115800, MD07G1277400, MD08G1167600, MD09G1007200, MD09G1103000, MD09G1121700, MD09G1137800, MD09G1183000, MD09G1264800, MD10G1011000, MD10G1046300,
MD10G1181000, MD10G1336100, MD11G1047900, MD11G1097900, MD11G1098000, MD11G1098100, MD11G1098400, MD11G1098900, MD11G1099000, MD11G1099100, MD11G1196300, MD11G1204900, MD11G1229600, MD12G1143500, MD12G1176900, MD12G1177000, MD12G1177200, MD12G1196300, MD13G1022100, MD13G1108700, MD13G1155800, MD13G1155900, MD14G1162800, MD15G1180500, MD15G1263000,
MD15G1266500, MD15G1294400, MD15G1294600, MD15G1307800, MD15G1353200, MD16G1023300, MD17G1011100, MD17G1090800, MD17G1112700, MD17G1128300, MD17G1260700

RNA biosynthesis > transcriptional regulation > transcription factor (HSF) (38):
- MD00G1007800
- MD00G1095900
- MD00G1118600
- MD01G1198700
- MD02G1046900
- MD02G1082000
- MD02G1171800
- MD03G1258300
- MD04G1017400
- MD04G1064700
- MD04G1181100
- MD05G1213800
- MD05G1313700
- MD06G1037900
- MD07G1266500
- MD08G1064100
- MD08G1098200
- MD09G1233700
- MD10G1197700
- MD10G1274400
- MD11G1278900
- MD12G1017900
- MD12G1079300
- MD12G1184500
- MD13G1018800
- MD13G1199700
- MD14G1015900
- MD14G1075200
- MD14G1075400
- MD15G1057700
- MD15G1080700
- MD15G1185400
- MD15G1209400
- MD15G1283700
- MD16G1016700
- MD16G1199800
- MD16G1271200
- MD17G1230100

RNA biosynthesis > transcriptional regulation > transcription factor (MADS/AGL) (116):
- MD00G1004500
- MD00G1031800
- MD00G1046000
- MD00G1098000
- MD00G1106300
- MD01G1038600
- MD01G1043900
- MD01G1192400
- MD01G1193300
- MD01G1193500
- MD01G1193600
- MD01G1193800
- MD02G1136500
- MD02G1194300
- MD02G1197400
- MD02G1197600
- MD02G1221000
- MD02G1236700
- MD02G1297800
- MD02G1301400
- MD03G1135000
- MD04G1070200
- MD04G1105600
- MD04G1186200
- MD04G1186300
- MD05G1037100
- MD05G1049100
- MD05G1049400
- MD05G1107900
- MD05G1108000
- MD05G1114100
- MD05G1250100
- MD05G1287100
- MD05G1287200
- MD05G1293700
- MD06G1013100
- MD06G1013200
- MD06G1013500
- MD06G1013600
- MD06G1140100
- MD06G1163200
- MD06G1194900
- MD06G1204100
- MD06G1204300
- MD06G1204400
- MD07G1022500
- MD07G1086100
- MD07G1123600
- MD07G1168900
- MD08G1021300
- MD08G1177000
- MD08G1197100
- MD08G1197300
- MD08G1200100
- MD08G1216000
- MD08G1216500
- MD09G1009100
- MD09G1073900
- MD09G1074000
- MD09G1075200
- MD09G1155200
- MD09G1170500
- MD09G1176200
- MD10G1041100
- MD10G1055900
- MD10G1056200
- MD10G1112300
- MD10G1112400
- MD10G1231100
- MD10G1264500
- MD10G1264600
- MD10G1271000
- MD10G1306300
- MD11G1157700
- MD12G1043500
- MD12G1043700
- MD12G1079200
- MD12G1199500
- MD12G1199600
- MD12G1199700
- MD13G1059200
- MD13G1059300
- MD13G1070300
- MD13G1121500
- MD13G1257500
- MD13G1281000
- MD14G1041400
- MD14G1042500
- MD14G1066200
- MD14G1155500
- MD14G1201900
- MD14G1215600
- MD14G1215700
- MD15G1250200
- MD15G1313200
- MD15G1362500
- MD15G1384500
- MD15G1384600
- MD15G1387300
- MD15G1389800
- MD15G1395800
- MD15G1396300
- MD15G1400400
- MD15G1403600
- MD15G1407500
- MD15G1430800
- MD16G1058500
- MD16G1058600
- MD16G1070700
- MD16G1121900
- MD17G1001300
- MD17G1065400
- MD17G1065500
- MD17G1141300
- MD17G1150800
- MD17G1250500

RNA biosynthesis > transcriptional regulation > transcription factor (C2H2-ZF) (143):
MD16G1012300, MD07G1273500, MD03G1114800, MD02G1180000, MD13G1013000, MD13G1016900, MD12G1148100, MD14G1052700, MD14G1066100, MD09G1266200, MD17G1221300, MD12G1136900, MD14G1241600, MD15G1266200, MD08G1095900, MD03G1073300, MD06G1199800, MD11G1113200, MD15G1029700, MD08G1086500, MD04G1119600, MD08G1033100, MD11G1163100, MD15G1078700, MD04G1100300,
MD07G1192900, MD15G1013200, MD02G1151700, MD01G1205100, MD16G1212200, MD10G1139600, MD13G1269700, MD06G1157300, MD03G1110900, MD10G1188200, MD09G1192300, MD10G1227600, MD06G1234600, MD08G1059200, MD05G1179400, MD10G1046700, MD14G1163900, MD01G1139000, MD04G1063600, MD06G1062500, MD05G1247000, MD13G1086000, MD02G1211300, MD15G1078800, MD09G1224100,
MD16G1063100, MD04G1187900, MD03G1214000, MD12G1260500, MD06G1033300, MD13G1064600, MD07G1008700, MD12G1216800, MD15G1037200, MD14G1209000, MD07G1045700, MD00G1108900, MD02G1313400, MD17G1262500, MD03G1258200, MD11G1229000, MD04G1085800, MD01G1182000, MD11G1149000, MD11G1079200, MD07G1252200, MD16G1047400, MD09G1283800, MD07G1113900, MD07G1166800,
MD13G1209400, MD12G1120300, MD04G1089100, MD09G1062700, MD16G1085400, MD01G1099800, MD03G1283900, MD03G1142800, MD05G1040600, MD16G1009600, MD10G1104100, MD04G1244600, MD03G1122300, MD11G1029500, MD13G1209600, MD05G1098300, MD08G1063600, MD03G1128200, MD12G1107100, MD16G1275500, MD12G1054000, MD09G1018200, MD05G1201300, MD00G1113500, MD15G1356300,
MD04G1203000, MD12G1066400, MD11G1124800, MD10G1169000, MD05G1134500, MD07G1042100, MD03G1043000, MD13G1039200, MD02G1214100, MD03G1085800, MD05G1201600, MD15G1323400, MD03G1024400, MD15G1071400, MD11G1113500, MD13G1015000, MD08G1013600, MD03G1128800, MD13G1013100, MD07G1203300, MD16G1014800, MD06G1057700, MD01G1041900, MD16G1040100, MD11G1133100,
MD01G1123300, MD10G1188100, MD04G1104100, MD11G1046000, MD00G1156100, MD04G1134600, MD02G1277600, MD16G1212300, MD03G1099300, MD06G1153500, MD15G1058000, MD17G1186000, MD08G1169800, MD15G1290700, MD07G1114000, MD13G1045800, MD11G1278800, MD09G1005900

RNA biosynthesis > transcriptional regulation > transcription factor (C3H-ZF) (75):
MD00G1177200, MD00G1203400, MD00G1203500, MD01G1013400, MD01G1113600, MD01G1195600, MD02G1035700, MD02G1080200, MD02G1134000, MD02G1195200, MD02G1298200, MD03G1016300, MD03G1116700, MD03G1135600, MD03G1171700, MD03G1171800, MD03G1188600, MD03G1278900, MD03G1279200, MD03G1279700, MD03G1279800, MD03G1280300, MD03G1280400, MD04G1114100, MD04G1244100,
MD05G1053000, MD05G1311700, MD06G1036400, MD06G1100700, MD06G1158800, MD06G1158900, MD06G1159000, MD06G1159100, MD06G1159200, MD07G1025800, MD07G1181600, MD07G1262400, MD08G1015700, MD08G1051900, MD09G1105200, MD09G1115400, MD09G1123600, MD09G1257000, MD10G1110500, MD10G1219700, MD10G1291300, MD11G1017100, MD11G1134700, MD11G1189200, MD11G1189300,
MD11G1256400, MD11G1301200, MD12G1059600, MD12G1126400, MD12G1259900, MD13G1017100, MD13G1034100, MD13G1171100, MD14G1058500, MD14G1165100, MD14G1165300, MD14G1165400, MD14G1165500, MD15G1014600, MD15G1175900, MD15G1207600, MD15G1207700, MD15G1209300, MD15G1247000, MD15G1337600, MD16G1035800, MD16G1172700, MD17G1107000, MD17G1114400, MD17G1250600

RNA biosynthesis > transcriptional regulation > transcription factor (NAC) (173):
MD00G1028600, MD00G1085300, MD00G1096600, MD00G1117000, MD00G1130200, MD00G1146200, MD00G1154700, MD00G1154800, MD00G1155000, MD01G1088100, MD01G1088300, MD01G1092200, MD01G1092300, MD01G1092500, MD01G1092600, MD01G1092800, MD01G1092900, MD01G1093000, MD01G1093200, MD01G1093500, MD01G1093700, MD01G1093800, MD01G1093900, MD01G1094000, MD01G1094200,
MD01G1094400, MD01G1094500, MD01G1094700, MD01G1094800, MD01G1095100, MD01G1229900, MD02G1068700, MD02G1134500, MD02G1243800, MD02G1243900, MD03G1115100, MD03G1130400, MD03G1148500, MD03G1150800, MD03G1172900, MD03G1222600, MD03G1222700, MD03G1255000, MD03G1255100, MD03G1255200, MD03G1255300, MD04G1043700, MD04G1100400, MD05G1005400, MD05G1029800,
MD05G1030600, MD05G1037700, MD05G1042100, MD05G1130500, MD05G1195300, MD05G1221100, MD05G1233100, MD05G1233300, MD05G1233400, MD05G1239300, MD05G1258300, MD05G1309700, MD05G1321800, MD06G1004900, MD06G1030300, MD06G1031700, MD06G1121400, MD06G1124800, MD06G1135700, MD06G1196100, MD06G1216500, MD06G1236800, MD07G1073100, MD07G1073200, MD07G1158300,
MD07G1162700, MD07G1162800, MD07G1162900, MD07G1163000, MD07G1163100, MD07G1163200, MD07G1163400, MD07G1163700, MD07G1164000, MD07G1254800, MD07G1301800, MD08G1096700, MD08G1121300, MD08G1222300, MD08G1232800, MD08G1250000, MD09G1006400, MD09G1023600, MD09G1050400, MD09G1053700, MD09G1123300, MD09G1147500, MD09G1147600, MD09G1279900, MD10G1000900,
MD10G1030400, MD10G1041500, MD10G1048600, MD10G1133400, MD10G1186100, MD10G1198400, MD10G1217500, MD10G1220600, MD10G1238200, MD10G1288300, MD10G1299900, MD11G1074200, MD11G1075500, MD11G1075600, MD11G1133000, MD11G1138500, MD11G1167900, MD11G1170300, MD11G1190900, MD11G1195600, MD11G1219300, MD11G1239900, MD11G1253500, MD11G1264900, MD12G1000800,
MD12G1001200, MD12G1030200, MD12G1030400, MD12G1030500, MD12G1183300, MD13G1046600, MD13G1063900, MD13G1069200, MD13G1072500, MD13G1124900, MD13G1125000, MD14G1001000, MD14G1001200, MD14G1030700, MD14G1030800, MD14G1030900, MD14G1031000, MD14G1069400, MD14G1071200, MD14G1137900, MD14G1150900, MD14G1203000, MD14G1210000, MD14G1226900, MD14G1243700,
MD15G1032200, MD15G1079400, MD15G1100100, MD15G1136600, MD15G1200200, MD15G1247800, MD15G1344900, MD15G1345000, MD15G1393000, MD15G1415700, MD15G1444700, MD16G1048300, MD16G1062600, MD16G1069500, MD16G1073300, MD16G1125800, MD16G1277000, MD17G1010300, MD17G1023100, MD17G1050600, MD17G1051600, MD17G1134400, MD17G1286600

RNA biosynthesis > transcriptional regulation > transcription factor (SBP) (34):
- MD00G1031600
- MD03G1230600
- MD05G1312300
- MD06G1001500
- MD06G1115400
- MD06G1115800
- MD06G1116100
- MD06G1138800
- MD06G1204000
- MD07G1111500
- MD07G1111600
- MD08G1206100
- MD09G1008900
- MD09G1244200
- MD10G1291800
- MD11G1251800
- MD12G1060000
- MD12G1060200
- MD13G1059500
- MD13G1120300
- MD13G1141300
- MD13G1141400
- MD13G1175800
- MD14G1060200
- MD14G1154900
- MD14G1215300
- MD16G1058800
- MD16G1120300
- MD16G1122000
- MD16G1137600
- MD16G1137700
- MD16G1177600
- MD17G1001400
- MD17G1236000

RNA biosynthesis > transcriptional regulation > transcription factor (TCP) (34):
MD08G1240000, MD06G1191800, MD06G1211100, MD00G1004900, MD09G1008300, MD17G1073600, MD09G1083500, MD04G1069300, MD14G1221800, MD13G1238400, MD16G1243300, MD13G1047200, MD13G1073500, MD16G1074800, MD05G1305100, MD14G1198200, MD15G1431700, MD01G1194100, MD09G1068200, MD11G1258900, MD14G1213400, MD12G1115100, MD17G1233500, MD17G1061100, MD10G1259500,
MD16G1049000, MD06G1070100, MD02G1196100, MD03G1239100, MD13G1122900, MD05G1281100, MD06G1226300, MD09G1232700, MD17G1002500

RNA biosynthesis > transcriptional regulation > MYB  transcription factor superfamily (319):
MD00G1000500, MD00G1032600, MD00G1058800, MD00G1060900, MD00G1065700, MD00G1081800, MD00G1092300, MD00G1104700, MD00G1116400, MD00G1126800, MD00G1169600, MD01G1014700, MD01G1017100, MD01G1031700, MD01G1036800, MD01G1054800, MD01G1070000, MD01G1084400, MD01G1090900, MD01G1144700, MD01G1146800, MD01G1155100, MD01G1156500, MD01G1176700, MD01G1178100,
MD01G1200200, MD01G1208900, MD01G1215600, MD01G1237300, MD02G1027500, MD02G1039800, MD02G1076300, MD02G1087500, MD02G1087700, MD02G1087900, MD02G1145800, MD02G1147200, MD02G1166700, MD02G1179000, MD02G1191000, MD02G1259300, MD02G1269700, MD02G1312700, MD03G1040500, MD03G1073100, MD03G1076200, MD03G1099900, MD03G1176000, MD03G1217300, MD03G1297100,
MD04G1008300, MD04G1060200, MD04G1064500, MD04G1080600, MD04G1092400, MD04G1129200, MD04G1129500, MD04G1142200, MD04G1147800, MD04G1154300, MD04G1162600, MD04G1184900, MD04G1229300, MD04G1231600, MD04G1235800, MD05G1011100, MD05G1065500, MD05G1074600, MD05G1089600, MD05G1120600, MD05G1136100, MD05G1189400, MD05G1197600, MD05G1224100, MD05G1238400,
MD05G1239200, MD05G1243900, MD05G1276500, MD05G1276700, MD05G1299300, MD05G1326500, MD05G1327500, MD05G1341500, MD05G1364200, MD05G1364400, MD06G1026200, MD06G1037300, MD06G1039500, MD06G1040800, MD06G1053100, MD06G1054100, MD06G1089800, MD06G1090000, MD06G1104200, MD06G1167200, MD06G1172900, MD06G1174200, MD06G1183300, MD06G1184700, MD06G1192900,
MD06G1196400, MD06G1196500, MD06G1211700, MD06G1217200, MD06G1229600, MD06G1229700, MD06G1233700, MD06G1235300, MD06G1236500, MD07G1010500, MD07G1061400, MD07G1085000, MD07G1101000, MD07G1132500, MD07G1140400, MD07G1147100, MD07G1153200, MD07G1211300, MD07G1213500, MD07G1224200, MD07G1225200, MD07G1247900, MD07G1256200, MD07G1268000, MD07G1279300,
MD07G1285700, MD08G1030400, MD08G1031200, MD08G1039300, MD08G1070700, MD08G1070800, MD08G1070900, MD08G1074700, MD08G1076200, MD08G1092000, MD08G1107400, MD08G1117600, MD08G1117700, MD08G1183100, MD08G1198900, MD08G1220500, MD09G1018000, MD09G1029700, MD09G1042900, MD09G1051000, MD09G1054000, MD09G1073600, MD09G1097700, MD09G1098600, MD09G1109900,
MD09G1134600, MD09G1169000, MD09G1183800, MD09G1184000, MD09G1191100, MD09G1203200, MD09G1241800, MD09G1261200, MD09G1265100, MD09G1265400, MD09G1271400, MD09G1278400, MD09G1278600, MD09G1279300, MD09G1286900, MD09G1288900, MD09G1292300, MD10G1010900, MD10G1074400, MD10G1075200, MD10G1089300, MD10G1124100, MD10G1184100, MD10G1205400, MD10G1216700,
MD10G1217300, MD10G1225800, MD10G1278800, MD10G1304600, MD10G1305700, MD10G1323600, MD10G1342000, MD10G1342100, MD11G1006500, MD11G1007500, MD11G1041900, MD11G1079000, MD11G1080800, MD11G1114100, MD11G1146200, MD11G1196500, MD11G1215600, MD11G1216000, MD11G1316800, MD12G1001900, MD12G1012700, MD12G1013900, MD12G1058400, MD12G1108400, MD12G1110500,
MD12G1111000, MD12G1113900, MD12G1126100, MD12G1141900, MD12G1142500, MD12G1156800, MD12G1161100, MD12G1167700, MD12G1174900, MD12G1198600, MD12G1249600, MD13G1002700, MD13G1013200, MD13G1026400, MD13G1039900, MD13G1045700, MD13G1070400, MD13G1075000, MD13G1084100, MD13G1092300, MD13G1092400, MD13G1148200, MD13G1158000, MD13G1213900, MD13G1224400,
MD13G1266500, MD14G1001600, MD14G1010600, MD14G1011400, MD14G1059400, MD14G1091900, MD14G1110800, MD14G1110900, MD14G1172900, MD14G1179000, MD14G1180700, MD14G1181000, MD14G1189300, MD14G1190600, MD14G1200100, MD14G1203200, MD14G1222200, MD14G1227500, MD14G1234500, MD14G1234600, MD14G1240500, MD14G1242300, MD14G1243400, MD15G1025600, MD15G1027000,
MD15G1034000, MD15G1050300, MD15G1051000, MD15G1051400, MD15G1062400, MD15G1063300, MD15G1076600, MD15G1088000, MD15G1097000, MD15G1168900, MD15G1180700, MD15G1201500, MD15G1204700, MD15G1215100, MD15G1215400, MD15G1215500, MD15G1260000, MD15G1261300, MD15G1279200, MD15G1288600, MD15G1302300, MD15G1323500, MD15G1336300, MD15G1369700, MD15G1386000,
MD15G1411200, MD16G1010100, MD16G1029400, MD16G1040800, MD16G1047300, MD16G1069000, MD16G1071300, MD16G1071600, MD16G1076100, MD16G1083300, MD16G1093200, MD16G1148300, MD16G1158800, MD16G1218000, MD16G1218900, MD16G1228600, MD16G1229600, MD16G1229800, MD16G1266600, MD16G1268900, MD16G1269900, MD16G1271400, MD16G1279800, MD17G1018700, MD17G1044400,
MD17G1050900, MD17G1051700, MD17G1065100, MD17G1066200, MD17G1073900, MD17G1086000, MD17G1086600, MD17G1086700, MD17G1123500, MD17G1157800, MD17G1173700, MD17G1184100, MD17G1234400, MD17G1261000, MD17G1261100, MD17G1261500, MD17G1271400, MD17G1279200, MD17G1283900

RNA biosynthesis > transcriptional regulation > transcription factor (Trihelix) (43):
- MD09G1212700
- MD07G1097300
- MD07G1097000
- MD07G1048900
- MD17G1195600
- MD10G1163600
- MD17G1149900
- MD13G1109800
- MD10G1338900
- MD16G1109700
- MD06G1046900
- MD14G1016900
- MD02G1244500
- MD10G1025200
- MD04G1221900
- MD02G1247700
- MD02G1219900
- MD01G1155800
- MD15G1050800
- MD05G1361500
- MD12G1238000
- MD05G1300700
- MD09G1176900
- MD14G1094100
- MD06G1127800
- MD02G1283400
- MD04G1055300
- MD07G1224600
- MD05G1024500
- MD05G1174500
- MD05G1024400
- MD10G1025100
- MD10G1279600
- MD14G1143600
- MD12G1168300
- MD06G1021000
- MD17G1017400
- MD12G1018900
- MD08G1071000
- MD06G1052100
- MD15G1188000
- MD07G1068800
- MD04G1154600

RNA biosynthesis > transcriptional regulation > transcription factor (TUB) (19):
- MD08G1224600
- MD02G1145300
- MD11G1264200
- MD08G1030000
- MD08G1029900
- MD11G1264100
- MD03G1277100
- MD03G1243700
- MD05G1025500
- MD14G1114200
- MD15G1417700
- MD17G1227000
- MD15G1259500
- MD11G1298700
- MD13G1174100
- MD16G1175400
- MD10G1025600
- MD15G1025400
- MD09G1228600

RNA biosynthesis > transcriptional regulation > WRKY transcription factor activity (122):
MD00G1116300 MD00G1140800 MD00G1143500 MD00G1143600 MD01G1013500 MD01G1071300 MD01G1071600 MD01G1078000 MD01G1123900 MD01G1168500 MD01G1168600 MD01G1210200 MD01G1215300 MD02G1007900 MD02G1177500 MD03G1044400 MD03G1057400 MD03G1188900 MD03G1197600 MD03G1229000 MD03G1292900 MD04G1112800 MD04G1113100 MD04G1131000 MD04G1167700
MD04G1175500 MD04G1175600 MD04G1226400 MD04G1244700 MD05G1204400 MD05G1265200 MD05G1290300 MD05G1295700 MD05G1349800 MD06G1062800 MD06G1091200 MD06G1101200 MD06G1104100 MD06G1115200 MD06G1138500 MD06G1189100 MD07G1110400 MD07G1131000 MD07G1131400 MD07G1146900 MD07G1234600 MD07G1234700 MD07G1261100 MD07G1280300 MD07G1285200
MD07G1285400 MD08G1067700 MD08G1094900 MD08G1127200 MD08G1187500 MD08G1227200 MD09G1008800 MD09G1048300 MD09G1056600 MD09G1111200 MD09G1121600 MD09G1150700 MD09G1224500 MD09G1235100 MD09G1285400 MD10G1191400 MD10G1243000 MD10G1266400 MD10G1275800 MD10G1293000 MD10G1324500 MD11G1059400 MD11G1205000 MD11G1213500 MD11G1249800
MD12G1128800 MD12G1129000 MD12G1144100 MD12G1181000 MD12G1189200 MD12G1189600 MD12G1189700 MD12G1189900 MD12G1243400 MD12G1260600 MD13G1064700 MD13G1067600 MD13G1077900 MD13G1122100 MD13G1150700 MD13G1239100 MD14G1112200 MD14G1120900 MD14G1123000 MD14G1154500 MD14G1196100 MD15G1039500 MD15G1039600 MD15G1054000 MD15G1078200
MD15G1103600 MD15G1106600 MD15G1152100 MD15G1287300 MD15G1331300 MD15G1337100 MD15G1373500 MD15G1419600 MD16G1063200 MD16G1066500 MD16G1077700 MD16G1122400 MD16G1151000 MD16G1244300 MD17G1001500 MD17G1048400 MD17G1054100 MD17G1099000 MD17G1112600 MD17G1138100 MD17G1223100 MD17G1278100

RNA biosynthesis > transcriptional regulation > transcription factor (ARR-B) (13):
- MD00G1165700
- MD01G1196500
- MD02G1229600
- MD07G1263400
- MD08G1059000
- MD13G1019800
- MD13G1108300
- MD13G1159700
- MD15G1037400
- MD15G1155800
- MD16G1017900
- MD16G1108400
- MD16G1159400

RNA biosynthesis > transcriptional regulation > transcription factor (AS2/LOB) (69):
MD00G1015800, MD00G1016900, MD00G1059900, MD01G1130800, MD01G1130900, MD01G1138100, MD01G1155900, MD01G1157900, MD01G1162900, MD01G1196600, MD02G1165000, MD02G1166900, MD02G1202500, MD02G1203000, MD03G1059400, MD03G1060100, MD03G1111600, MD05G1097900, MD05G1200700, MD05G1200800, MD05G1200900, MD05G1222100, MD05G1259100, MD05G1277500, MD05G1307000
